Solute transport > porins > outer membrane porin (OEP24)
Arabidopsis thaliana, MapMan bin assignment (PLAZA 5.0)

Identifier: 24.4.4
Parent bin: Solute transport > porins

Genes assigned to this bin (2):
- AT1G45170 (outer envelope pore 24B-like protein)
- AT5G42960 (outer envelope pore 24B-like protein)
